2803918.3 (emmamglass/ProbioticsAndWomensHealth): Starch and sucrose metabolism
Organism: Marinobacter mangrovi
10 reactions and 14 genes.
The model file names no subsystems; reactions are grouped by the subsystem or pathway that their identifiers have in BiGG, VMH, KEGG or MetaCyc, so a group may be only a fragment of its pathway.
Gene identifiers with a prefix, such as pary:A4V02_09070, appear to be sequence matches in KEGG and can belong to other species.

- D-Glucoside + H2O ⇌ ROH + D-Glucose in the cytosol. D-Glucoside glucohydrolase (EC 3.2.1.21), encoded by pary:A4V02_09070 or noa:BKM31_32915.
- CELB + H2O ⇌ 2 beta-D-Glucose in the cytosol. Cellobiose Glucohydrolase (EC 3.2.1.21), encoded by pary:A4V02_09070 or noa:BKM31_32915.
- Maltose + H2O ⇌ 2 ALPHA-D-GLUCOSE in the cytosol. maltose glucohydrolase (EC 3.2.1.20), encoded by mpc:Mar181_3425 or sna:Snas_3307 or mlq:ASQ50_19790.
- H2O + Sucrose ⇌ FRUCTOSE + ALPHA-D-GLUCOSE in the cytosol. R06088 (EC 3.2.1.20, 3.2.1.26, 3.2.1.48), encoded by mpc:Mar181_3425 or sna:Snas_3307 or kpj:N559_3834 or mlq:ASQ50_19790.
- ATP + FRUCTOSE ⇌ ADP + H+ + 6-O-phosphonato-beta-D-fructofuranose in the cytosol. Hexokinase (EC 2.7.1.1, 2.7.1.4), encoded by mars:A8C75_11075.
- UDPglucuronate ⇌ UDPgalacturonate in the cytosol. UDP glucuronic epimerase (EC 5.1.3.6), encoded by mari:ACP86_00255 or deo:CAY53_10930.
- 6-Phosphosucrose + H2O ⇌ D-glucose-6-phosphate + D-Fructose in the cytosol. Beta-Fructofuranosidase (EC 3.2.1.26), encoded by kpj:N559_3834.
- Phosphate + Sucrose ⇌ D-Fructose + Glucose-1-phosphate in the cytosol. Sucrose:Phosphate Alpha-D-Glucosyltransferase (EC 2.4.1.7), encoded by mars:A8C75_02190.
- Amylose + Glucose-1-phosphate ⇌ Phosphate + Starch in the cytosol. 1,4-alpha-D-Glucan:orthophosphate alpha-D-glucosyltransferase (EC 2.4.1.1), encoded by vro:BSZ04_02515 or theu:HPC62_18380 or mlq:ASQ50_19705.
- H2O + 6-Phosphosucrose → Phosphate + Sucrose in the cytosol. Sucrose-Phosphatase (EC 3.1.3.24), encoded by nhl:Nhal_2558.

Genes: pary:A4V02_09070, noa:BKM31_32915, mpc:Mar181_3425, sna:Snas_3307, mlq:ASQ50_19790, kpj:N559_3834, mars:A8C75_02190, vro:BSZ04_02515, theu:HPC62_18380, mlq:ASQ50_19705, mari:ACP86_00255, deo:CAY53_10930, nhl:Nhal_2558, mars:A8C75_11075